Clusters of the STRING functional association network
Organism: Alistipes indistinctus YIT 12060
Each line gives the genes, then the name.

EHB93143.1, nuoA, nuoB, nuoD, nuoH, EHB93248.1, EHB93249.1, nuoK, EHB93251.1, EHB93252.1, nuoN, EHB92533.1, EHB91552.1, EHB91560.1 -> Quinone, and Proton-conducting membrane transporter
nuoA, nuoB, nuoH, EHB93249.1, nuoK, EHB93251.1, EHB93252.1, nuoN -> Quinone, and Proton-conducting membrane transporter
EHB93143.1, nuoD, EHB92533.1, EHB91552.1, EHB91560.1 -> NADH dehydrogenase complex, and Thymidylate kinase
EHB91556.1, EHB91557.1, EHB91558.1, EHB91559.1, EHB91561.1 -> Formate metabolic process, and Proton-conducting membrane transporter
EHB93078.1, EHB93112.1, EHB93122.1, EHB92495.1, acpP, EHB92321.1, EHB92364.1, EHB91451.1, EHB91452.1, EHB91453.1, EHB91454.1, EHB91455.1, fabH, plsX, EHB91837.1, EHB91855.1, EHB92126.1, rex, EHB92224.1 -> Mixed, incl. Fatty acid biosynthetic process, and KR domain
EHB93078.1, EHB93112.1, EHB93122.1, EHB92495.1, acpP, EHB92321.1, EHB92364.1, fabH, plsX, EHB91837.1, EHB91855.1, EHB92126.1 -> Fatty acid biosynthetic process, and Nitronate monooxygenase
EHB93078.1, EHB92495.1, acpP, EHB92321.1, EHB91837.1 -> Fatty acid metabolism
EHB93321.1, purD, EHB93430.1, thyA, EHB93046.1, EHB93116.1, carA, adk, EHB93148.1, EHB93149.1, EHB93166.1, pyrD, tmk, pyrE, EHB92942.1, purN, EHB92556.1, EHB92580.1, EHB92750.1, EHB92816.1, EHB92822.1, surE, EHB92468.1, purA, gcvH, folD, EHB92308.1, purL, EHB92352.1, EHB92353.1, xpt, EHB92355.1, EHB92369.1, EHB92373.1, purH, purC, gcvT, EHB91525.1, EHB91526.1, pyrF, purT, guaA, purE, EHB91815.1, glyA, udk, EHB91970.1, fmt, gmk, EHB92112.1, pyrB, EHB92155.1, EHB92205.1, guaB, EHB91204.1 -> Nucleoside monophosphate metabolic process, and Glycine metabolic process
purD, EHB93430.1, thyA, EHB93046.1, EHB93116.1, carA, EHB93149.1, EHB93166.1, pyrD, pyrE, purN, EHB92750.1, EHB92822.1, purA, gcvH, folD, EHB92308.1, purL, EHB92369.1, EHB92373.1, purH, purC, gcvT, EHB91525.1, EHB91526.1, pyrF, purT, purE, glyA, EHB91970.1, fmt, EHB92112.1, pyrB, EHB92155.1 -> Nucleoside monophosphate biosynthetic process, and Glycine metabolic process
purD, EHB93430.1, thyA, EHB93046.1, EHB93149.1, purN, EHB92750.1, EHB92822.1, purA, gcvH, folD, EHB92308.1, purL, EHB92369.1, purH, purC, gcvT, purT, purE, glyA, fmt -> De novo IMP biosynthetic process, and Glycine metabolic process
EHB91451.1, EHB91452.1, EHB91453.1, EHB91454.1, EHB91455.1 -> KR domain, and FMN binding
EHB92115.1, EHB92116.1, EHB92120.1, EHB92121.1, pyrI, EHB92125.1 -> Mixed, incl. Protein ubiquitination, and Peptidase M16, N-terminal
purD, EHB93046.1, purN, purA, EHB92308.1, purL, EHB92369.1, purH, purC, purE -> De novo IMP biosynthetic process
rpsL, rpsG, rpsJ, rplC, rplD, EHB93286.1, rplB, rpsS, rplV, rpsC, rplP, rpmC, rpsQ, rplN, rplX, rplE, rpsN, rpsH, rplF, rplR, rpsE, rpmD, rplO, infA, rpmJ, rpsM, rpsK, rpsD, rplQ, rpsO, infB, rpsP, rpmA, rplU, rpmG, rpmB, rpsT, smpB, EHB92632.1, rplL, rplJ, rplA, rplK, tuf, rpsU, rplY, rplS, rpmH, rplT, rpmI, EHB91449.1, rpmF, rplI, rpsR, rpsF, lepA, tsf, rpsB, rpsI, rplM -> Ribosomal protein
purD, purN, purL, purH, purE -> De novo IMP biosynthetic process
rpsL, rpsG, rpsJ, rplC, rplD, EHB93286.1, rplB, rpsS, rplV, rpsC, rplP, rpmC, rpsQ, rplN, rplX, rplE, rpsN, rpsH, rplF, rplR, rpsE, rpmD, rplO, infA, rpmJ, rpsM, rpsK, rpsD, rplQ, rpsO, infB, rpsP, rpmA, rplU, rpmG, rpmB, rpsT, rplL, rplJ, rplA, rplK, rpsU, rplY, rplS, rpmH, rplT, rpmI, EHB91449.1, rpmF, rplI, rpsR, rpsF, rpsB, rpsI, rplM -> Ribosomal protein
rpsL, rplC, rplD, EHB93286.1, rplB, rplV, rplP, rpmC, rplN, rplX, rplE, rplF, rplR, rpmD, rplO, rpmJ, rplQ, rpsO, rpsP, rpmA, rplU, rpmG, rpmB, rpsT, rplL, rplJ, rplA, rplK, rpsU, rplY, rplS, rpmH, rplT, rpmI, EHB91449.1, rpmF, rplI, rpsR, rpsF, rpsI, rplM -> Ribosomal protein
rpsL, rplC, rplD, EHB93286.1, rplB, rplV, rplP, rpmC, rplN, rplX, rplE, rplF, rplR, rpmD, rplO, rpmJ, rplQ, rpsO, rpsP, rpmA, rplU, rplL, rplJ, rplA, rplK, rplS, rplI, rpsR, rpsF, rpsI, rplM -> Ribosomal protein
rplC, rplD, EHB93286.1, rplB, rplV, rplP, rpmC, rplN, rplX, rplE, rplF, rplR, rpmD, rplO, rplL, rplJ, rplA, rplK, rplM -> Ribosomal protein
rplD, rplB, rplV, rplP, rpmC, rplN, rplX, rplE, rplF, rplR, rpmD, rplO -> Large ribosomal subunit, and rRNA-binding
rplD, rplV, rplP, rplX, rplE, rplF, rpmD -> Mixed, incl. Large ribosomal subunit, and KOW (Kyprides, Ouzounis, Woese) motif.
rplB, rpmC, rplN, rplR, rplO -> Large ribosomal subunit, and Structural constituent of ribosome
rpsL, rpsO, rpsP, rpmA, rplU, rplS, rplI, rpsR, rpsF, rpsI -> Structural constituent of ribosome
rpsL, rpsO, rpsP, rpsF, rpsI -> Small ribosomal subunit, and Structural constituent of ribosome
rpmA, rplU, rplS, rplI, rpsR -> Structural constituent of ribosome
rpmG, rpmB, rpsT, rpsU, EHB91449.1 -> L28p-like, and Zinc-binding ribosomal protein
rpsG, rpsJ, rpsS, rpsC, rpsQ, rpsN, rpsH, rpsE, rpsM, rpsK, rpsD, rpsB -> Small ribosomal subunit, and rRNA-binding
secY, EHB92734.1, secD, secA, yidC, EHB92172.1 -> Translocation
rpoA, rpoC, rpoB, nusG, EHB92828.1, greA, EHB91295.1, rho, EHB92185.1, EHB91224.1 -> RNA polymerase complex, and Transcription termination
rpoA, rpoC, rpoB, EHB92828.1, EHB92185.1 -> RNA polymerase
atpG, atpA, atpH, atpF, atpE, atpB, EHB93472.1, atpD -> ATP synthesis
EHB93149.1, gcvH, folD, gcvT, glyA, fmt -> Glycine catabolic process, and Tetrahydrofolate interconversion
